DNA damage response > nucleotide excision repair (NER) > multi-functional TFIIh complex > core module > subunit XPD
Trifolium pratense, MapMan bin assignment (PLAZA 5.0)

Identifier: 14.6.3.2.1
Parent bin: DNA damage response > nucleotide excision repair (NER) > multi-functional TFIIh complex > core module

Genes assigned to this bin (1):
- TPR.G36709
